Glutathione metabolism in Rhizobacter gummiphilus

Class: Sulfur metabolism. Proteins placed by automatic annotation (unreviewed entries).

Member: gamma-glutamyltransferase (EC 2.3.2.2); glutathione gamma-glutamate hydrolase (EC 3.4.19.13). Genes: A4W93_22925 (A0A1W6LE74)
  an N-terminal (5-L-glutamyl)-[peptide] + an alpha-amino acid = 5-L-glutamyl amino acid + an N-terminal L-alpha-aminoacyl-[peptide] [RHEA:23904]
  an S-substituted glutathione + H2O = an S-substituted L-cysteinylglycine + L-glutamate [RHEA:59468]
  glutathione + H2O = L-cysteinylglycine + L-glutamate [RHEA:28807]
Member: glutathione gamma-glutamate hydrolase (EC 3.4.19.13); gamma-glutamyltransferase (EC 2.3.2.2). Genes: ggt (A4W93_17155, A0A1W6LB23)
  an S-substituted glutathione + H2O = an S-substituted L-cysteinylglycine + L-glutamate [RHEA:59468]
  an N-terminal (5-L-glutamyl)-[peptide] + an alpha-amino acid = 5-L-glutamyl amino acid + an N-terminal L-alpha-aminoacyl-[peptide] [RHEA:23904]
  glutathione + H2O = L-cysteinylglycine + L-glutamate [RHEA:28807]
